Organism: Mus musculus (translated from human by orthology)

Regulation collected from pathway and interaction resources:
- Hif1a (Hypoxia-inducible factor 1-alpha) regulates transcription of [this gene product] [HTRIdb; PMID 19828020]
- Binding partners, no direction known: Hspb3 [HPRD, SPIKE; PMID 16169070, 16713569]; Ran [HPRD, SPIKE; PMID 16169070, 16713569]

Target: Nsmf
Identifier: Q99NF2
Protein name: NMDA receptor synaptonuclear signaling and neuronal migration factor